Purine and Pyrimidine Biosynthesis in Methyloglobulus morosus KoM1
Subsystem of EMBL GEMs Methyloglobulus morosus KoM1, a genome-scale metabolic model of Methyloglobulus morosus KoM1. It holds 21 reactions and 22 genes.
The model file names no subsystems; reactions are grouped by the subsystem or pathway that their identifiers have in BiGG, VMH, KEGG or MetaCyc, so a group may be only a fragment of its pathway.

reaction | equation | compartment | EC | gene rule | PMID
Adenylosuccinate synthase | L-Aspartate + GTP + IMP → N6-(1,2-Dicarboxyethyl)-AMP + GDP + 2 H+ + Phosphate | cytosol | 6.3.4.4 | WP_023493212.1 | -
Adenylsuccinate lyase | N6-(1,2-Dicarboxyethyl)-AMP ⇌ AMP + Fumarate | cytosol | 4.3.2.2 | WP_023494604.1 or WP_023494720.1 | -
Adenylosuccinate lyase | (S)-2-[5-Amino-1-(5-phospho-D-ribosyl)imidazole-4-carboxamido]succinate ⇌ 5-Amino-1-(5-Phospho-D-ribosyl)imidazole-4-carboxamide + Fumarate | cytosol | 4.3.2.2 | WP_023494604.1 or WP_023494720.1 | -
Phosphoribosylaminoimidazolecarboxamide formyltransferase | 10-Formyltetrahydrofolate + 5-Amino-1-(5-Phospho-D-ribosyl)imidazole-4-carboxamide ⇌ 5-Formamido-1-(5-phospho-D-ribosyl)imidazole-4-carboxamide + 5,6,7,8-Tetrahydrofolate | cytosol | 2.1.2.3 | WP_023495735.1 | -
IMP cyclohydrolase | H2O + IMP ⇌ 5-Formamido-1-(5-phospho-D-ribosyl)imidazole-4-carboxamide | cytosol | 3.5.4.10 | WP_023495735.1 | -
Aspartate carbamoyltransferase | L-Aspartate + Carbamoyl phosphate → N-Carbamoyl-L-aspartate + H+ + Phosphate | cytosol | 2.1.3.2 | WP_023495726.1 | -
Dihydroorotase | (S)-Dihydroorotate + H2O ⇌ N-Carbamoyl-L-aspartate + H+ | cytosol | 3.5.2.3 | WP_023495638.1 or WP_023495727.1 | -
CTP synthase (glutamine) | ATP + L-Glutamine + H2O + UTP → ADP + CTP + L-Glutamate + 2 H+ + Phosphate | cytosol | 6.3.4.2 | WP_023496385.1 | -
Dihydoorotic acid dehydrogenase (quinone8) | (S)-Dihydroorotate + Ubiquinone-8 → Orotate + Ubiquinol-8 | cytosol | - | WP_023495202.1 | -
Orotate phosphoribosyltransferase | Orotidine 5'-phosphate + Diphosphate ⇌ Orotate + 5-Phospho-alpha-D-ribose 1-diphosphate | cytosol | 2.4.2.10 | WP_023495681.1 | -
Glutamine phosphoribosyldiphosphate amidotransferase | L-Glutamine + H2O + 5-Phospho-alpha-D-ribose 1-diphosphate → L-Glutamate + Diphosphate + 5-Phospho-beta-D-ribosylamine | cytosol | 2.4.2.14 | WP_023495951.1 | -
Phosphoribosylglycinamide synthase | ATP + Glycine + 5-Phospho-beta-D-ribosylamine ⇌ ADP + N1-(5-Phospho-D-ribosyl)glycinamide + H+ + Phosphate | cytosol | 6.3.4.13 | WP_023495734.1 | -
GAR transformylase-T | ATP + Formate + N1-(5-Phospho-D-ribosyl)glycinamide → ADP + N2-Formyl-N1-(5-phospho-D-ribosyl)glycinamide + H+ + Phosphate | cytosol | 2.1.2.- | WP_023493895.1 | -
Phosphoribosylformylglycinamidine synthase | ATP + N2-Formyl-N1-(5-phospho-D-ribosyl)glycinamide + L-Glutamine + H2O → ADP + 2-(Formamido)-N1-(5-phospho-D-ribosyl)acetamidine + L-Glutamate + H+ + Phosphate | cytosol | 6.3.5.3 | WP_023493146.1 | -
Phosphoribosylaminoimidazole synthase | ATP + 2-(Formamido)-N1-(5-phospho-D-ribosyl)acetamidine → ADP + 5-amino-1-(5-phospho-D-ribosyl)imidazole + 2 H+ + Phosphate | cytosol | 6.3.3.1 | WP_036306773.1 | -
Dihydroorotic acid (menaquinone-8) | (S)-Dihydroorotate + Menaquinone 8 → Menaquinol 8 + Orotate | cytosol | - | WP_023495202.1 | -
Dihydoorotic acid dehydrogenase  irreversible | (S)-Dihydroorotate + O2 → Hydrogen peroxide + Orotate | cytosol | 1.3.99.11 | WP_023495202.1 or (WP_023493319.1 and WP_023494457.1) | -
IMP dehydrogenase | H2O + IMP + Nicotinamide adenine dinucleotide → H+ + Nicotinamide adenine dinucleotide - reduced + Xanthosine 5'-phosphate | cytosol | 1.1.1.205 | WP_036307083.1 or WP_036307521.1 | -
GMP synthase | ATP + L-Glutamine + H2O + Xanthosine 5'-phosphate → AMP + L-Glutamate + GMP + 2 H+ + Diphosphate | cytosol | 6.3.5.2 | WP_023495014.1 | -
Orotidine-5'-phosphate decarboxylase | H+ + Orotidine 5'-phosphate → CO2 + UMP | cytosol | 4.1.1.23 | WP_023492950.1 | -
Phosphoribosylaminoimidazolesuccinocarboxamide synthase | 5-amino-1-(5-phospho-D-ribosyl)imidazole-4-carboxylate + L-Aspartate + ATP → (S)-2-[5-Amino-1-(5-phospho-D-ribosyl)imidazole-4-carboxamido]succinate + ADP + H+ + Phosphate | cytosol | 6.3.2.6 | WP_023495923.1 | -